Organism: Brassica rapa ssp. Pekinensis
Source: ChinesecabbageCyc enzyme list, placed on PMN pathways by enzyme name (computationally predicted pathway/genome database)

Reaction steps:
1. (S)-(+)-allantoin [out] + H+ [out] => (S)-(+)-allantoin [in] + H+ [in] (location: inner membrane (sensu Gram-negative Bacteria))
   no enzyme is linked to this step in the database
2. (S)-(+)-allantoin + H2O => H+ + allantoate (EC 3.5.2.5)
   enzyme: allantoinase, encoded by BRAA09G026240.3.5C, BRAA03G053180.3.5C
3. 2 H+ + allantoate + H2O => (S)-ureidoglycine + ammonium + CO2 (EC 3.5.3.9)
   enzyme: allantoate amidohydrolase, encoded by BRAA03G049870.3.5C
4. (S)-ureidoglycine + H2O => (S)-ureidoglycolate + ammonium (EC 3.5.3.26)
   enzyme: (S)-ureidoglycine aminohydrolase, encoded by BRAA03G047870.3.5C, BRAA10G009400.3.5C, BRAA01G019560.3.5C

Genes (6): BRAA09G026240.3.5C, BRAA03G053180.3.5C, BRAA03G049870.3.5C, BRAA03G047870.3.5C, BRAA10G009400.3.5C, BRAA01G019560.3.5C

The pathway described above is: allantoin degradation to ureidoglycolate II (ammonia producing)

Identifier: PWY-5698
Pathway class: Allantoin Degradation
Part of: allantoin degradation to glyoxylate II
Evidence in the reference record: experimental

Summary (from the reference record of this pathway):
Many organisms that degrade (S)-(+)-allantoin do so with the concomitant production of ammonia. There are two steps in which ammonia can form during allantoin degradation, and the first of them is the conversion of allantoate to (S)-ureidoglycolate by the enzyme allantoate amidohydrolase, which occurs via the intermediate a (-)-ureidoglycine. Other organisms can perform this conversion in a single step with production of urea (see allantoin degradation to ureidoglycolate I (urea producing)).
